One subsystem of EMBL GEMs Nitrosomonas communis Nm2, a genome-scale metabolic model of Nitrosomonas communis Nm2: 5 reactions and 2 genes.
The model file names no subsystems; reactions are grouped by the subsystem or pathway that their identifiers have in BiGG, VMH, KEGG or MetaCyc, so a group may be only a fragment of its pathway.

reaction | equation | compartment | EC | gene rule | PMID
Quinon:iron(III) oxidoreductase | 2 Fe3+ [extracellular space] + Ubiquinol [cytosol] → 2 Fe2+ [extracellular space] + 2 H+ [extracellular space] + Ubiquinone [cytosol] | several | - | - | -
NADH dehydrogenase | 3 H+ [cytosol] + NADH [cytosol] + Ubiquinone [cytosol] → NAD+ [cytosol] + 2 H+ [extracellular space] + Ubiquinol [cytosol] | several | - | WP_046849239.1 | -
Cytochrome-c oxidase (2 protons translocated) periplasm | 4 H+ [cytosol] + 0.5 O2 [cytosol] + 2 Ferrocytochrome C [cytosol] → H2O [cytosol] + 2 H+ [periplasm] + 2 Ferricytochrome c [cytosol] | several | 1.9.3.1 | - | -
Cytochrome b Cytochrome c electron transfer | Ferrocytochrome c C42H53FeN8O6S2 + Ferricytochrome c ⇌ Ferricytochrome b + Ferrocytochrome C | cytosol | - | WP_046849473.1 | -
Cytochrome b Menaquinone oxidoreductase | Menaquinol 8 [cytosol] + 2 Ferricytochrome b [cytosol] → Menaquinone 8 [cytosol] + 2 H+ [periplasm] + 2 Ferrocytochrome c C42H53FeN8O6S2 [cytosol] | several | - | - | -

Genes: WP_046849473.1, WP_046849239.1

Subsystem: Energy Metabolism